Upstream protein: Pln
Organism: Mus musculus (translated from human by orthology)
Modification: phosphorylation
Evidence: text mining, prediction, high-throughput screens or automatic expansion of pathway diagrams; not curated as such by hand; the effect may be indirect
Protein name: Phospholamban

Proteins and sites reported downstream:
- Hdac5: Ser488 [REACH; PMID 21998325]
- Pln: Ser16 [REACH, Sparser; PMID 21470409, 25194792, 25513985, 26035394, 28752958, 29593014]; Thr17 [REACH, Sparser; PMID 29431258]
- Ryr2: Ser2813 [Sparser]